Organism: Erigeron canadensis
Source: MapMan bin assignment (PLAZA 5.0)

Genes assigned to this bin (1):
- ECA246G0619

MapMan bin: External stimuli response > temperature > heat response > transcriptional regulator (HsfA1)
Identifier: 26.4.2.1
Parent bin: External stimuli response > temperature > heat response
